Cobalamin transport and metabolism - Alistipes communis
KEGG pathway acou04980
Organism: Alistipes communis (Prokaryotes > Bacteria > Bacteroidota > Alistipes)
The steps and any description are KEGG's general ones. This genome's genes are matched to them by orthology.
Class: Organismal Systems > Digestive system

Interactions and regulation (reference wiring, genes placed by orthology):
- Key: -> activation, -| inhibition, => induced expression, =| repressed expression, --- binding, -+- dissociation, ..> indirect effect, -/- lost interaction, ... state change.
- A5CBH24_21170 [MMAB] -> Cob(II)alamin (binding/association)
- Cobamide coenzyme -> A5CBH24_17500 [MUT]/A5CBH24_17510 [MUT]
- Cobamide coenzyme --- A5CBH24_21420 [MMAA]
- A5CBH24_21420 [MMAA] --- A5CBH24_17500 [MUT]/A5CBH24_17510 [MUT]

Genes:
- A5CBH24_21170: cobalamin adenosyltransferase [K00798; EC 2.5.1.17]
- A5CBH24_21420: ATPase/protein kinase [K07588; EC 3.6.5.-]
- A5CBH24_17500: methylmalonyl-CoA mutase small subunit [K01847; EC 5.4.99.2]
- A5CBH24_17510: methylmalonyl-CoA mutase [K01847; EC 5.4.99.2]
- metH (A5CBH24_05470): methionine synthase [K00548; EC 2.1.1.13]
